Pathway: RNA degradation - Candidatus Methanoplasma termitum
KEGG pathway mear03018
Organism: Candidatus Methanoplasma termitum (Prokaryotes > Archaea > Thermoplasmatota > Methanoplasma)
Projected from a reference pathway through KEGG orthologs, so not all of it need apply to this organism.
Class: Genetic Information Processing > Folding, sorting and degradation

The correct processing, quality control and turnover of cellular RNA molecules are critical to many aspects in the expression of genetic information. In eukaryotes, two major pathways of mRNA decay exist and both pathways are initiated by poly(A) shortening of the mRNA. In the 5' to 3' pathway, this is followed by decapping which then permits the 5' to 3' exonucleolytic degradation of transcripts. In the 3' to 5' pathway, the exosome, a large multisubunit complex, plays a key role. The exosome exists in archaeal cells, too. In bacteria, endoribonuclease E, a key enzyme involved in RNA decay and processing, organizes a protein complex called degradosome. RNase E or R interacts with the phosphate-dependent exoribonuclease polynucleotide phosphorylase, DEAD-box helicases, and additional factors in the RNA-degrading complex.

Genes
* csl4 (Mpt1_c13020): exosome complex component Csl4 [K07573]
* rrp4 (Mpt1_c10630): exosome complex component Rrp4 [K03679]
* Mpt1_c10650: exosome complex component Rrp42 [K12589]
* Mpt1_c10640: exosome complex component Rrp41 [K11600]
* eno (Mpt1_c03940): enolase [K01689; EC 4.2.1.11]
* Mpt1_c06170: putative ATP-dependent RNA helicase [K05592; EC 5.6.2.7]
* dnaK2 (Mpt1_c06460): chaperone protein DnaK [K04043]
* dnaK3 (Mpt1_c10300): chaperone protein DnaK [K04043]
* ppk (Mpt1_c02100): polyphosphate kinase [K00937; EC 2.7.4.1]
* Mpt1_c03030: putative ATP-dependent RNA helicase
